Pathway: O-Antigen nucleotide sugar biosynthesis - Leisingera caerulea
KEGG pathway lcae00541
Organism: Leisingera caerulea (Prokaryotes > Bacteria > Alphaproteobacteria > Leisingera)
The steps and any description are KEGG's general ones. This genome's genes are matched to them by orthology.
Class: Metabolism > Glycan biosynthesis and metabolism

## dTDP-L-Rha biosynthesis, Glc-1P => dTDP-L-Rha (module M00793, complete in this genome)
1) D-Glucose 1-phosphate => dTDP-glucose. dTTP + D-Glucose 1-phosphate <=> Diphosphate + dTDP-glucose (R02328, EC 2.7.7.24). Catalysed by glucose-1-phosphate thymidylyltransferase: rfbA (K3721_21350).
2) dTDP-glucose => dTDP-4-oxo-6-deoxy-D-glucose. dTDP-glucose <=> dTDP-4-oxo-6-deoxy-D-glucose + H2O (R06513, EC 4.2.1.46). Catalysed by dTDP-glucose 4,6-dehydratase: rfbB (K3721_21360).
3) dTDP-4-oxo-6-deoxy-D-glucose <=> dTDP-4-dehydro-beta-L-rhamnose (R06514, EC 5.1.3.13). Catalysed by dTDP-4-dehydrorhamnose 3,5-epimerase: rfbC (K3721_21365).
4) dTDP-4-dehydro-beta-L-rhamnose => dTDP-L-rhamnose. dTDP-L-rhamnose + NADP+ <=> dTDP-4-dehydro-beta-L-rhamnose + NADPH + H+ (R02777, EC 1.1.1.133). Catalysed by dTDP-4-dehydrorhamnose reductase: rfbD (K3721_21355).

## UDP-GalNAcA biosynthesis, UDP-GlcNAc => UDP-GalNAcA (module M01036, partly present)
1) UDP-N-acetyl-alpha-D-glucosamine => UDP-N-acetyl-2-amino-2-deoxy-D-glucuronate. UDP-N-acetyl-alpha-D-glucosamine + 2 NAD+ + H2O <=> UDP-N-acetyl-2-amino-2-deoxy-D-glucuronate + 2 NADH + 2 H+ (R00421, EC 1.1.1.136). Catalysed by UDP-N-acetyl-D-glucosamine/UDP-N-acetyl-D-galactosamine dehydrogenase: tviB (K3721_20925).
2) UDP-N-acetyl-2-amino-2-deoxy-D-glucuronate <=> UDP-N-acetyl-D-galactosaminuronic acid. Reaction R08706. No gene is listed for this step.
3) From the substrate of step 1: UDP-N-acetyl-alpha-D-glucosamine => UDP-N-acetyl-D-galactosamine. Reaction R00418. No gene is listed for this step.
4) UDP-N-acetyl-D-galactosamine => UDP-N-acetyl-D-galactosaminuronic acid. UDP-N-acetyl-D-galactosamine + 2 NAD+ + H2O <=> UDP-N-acetyl-D-galactosaminuronic acid + 2 NADH + 2 H+ (R06894, EC 1.1.1.-). Catalysed by UDP-N-acetyl-D-glucosamine/UDP-N-acetyl-D-galactosamine dehydrogenase: tviB.

## Further reactions
* UDP-glucose => UDP-glucuronate. UDP-glucose + H2O + 2 NAD+ <=> UDP-glucuronate + 2 NADH + 2 H+ (R00286, EC 1.1.1.22). Catalysed by UDPglucose 6-dehydrogenase: K3721_21425.
* D-Glucose 1-phosphate <=> CDP-glucose. CTP + D-Glucose 1-phosphate <=> Diphosphate + CDP-glucose (R00956, EC 2.7.7.33). Catalysed by glucose-1-phosphate cytidylyltransferase: rfbF (K3721_21520).
* D-Mannose 1-phosphate <=> GDP-mannose. GTP + D-Mannose 1-phosphate <=> Diphosphate + GDP-mannose (R00885, EC 2.7.7.13). Catalysed by mannose-1-phosphate guanylyltransferase / mannose-6-phosphate isomerase: K3721_21665, K3721_00080.
* D-Glucose 1-phosphate <=> UDP-glucose. UTP + D-Glucose 1-phosphate <=> Diphosphate + UDP-glucose (R00289, EC 2.7.7.9). Catalysed by UTP--glucose-1-phosphate uridylyltransferase: galU (K3721_17300).
* N-Acetyl-alpha-D-glucosamine 1-phosphate => UDP-N-acetyl-alpha-D-glucosamine. UTP + N-Acetyl-alpha-D-glucosamine 1-phosphate <=> Diphosphate + UDP-N-acetyl-alpha-D-glucosamine (R00416, EC 2.7.7.23). Catalysed by bifunctional UDP-N-acetylglucosamine pyrophosphorylase / glucosamine-1-phosphate N-acetyltransferase: glmU (K3721_11200).

## Other genes on the map
* galE (K3721_17295): UDP-glucose 4-epimerase GalE [K01784; EC 5.1.3.2]
* glf (K3721_21485): UDP-galactopyranose mutase [K01854; EC 5.4.99.9]
* K3721_17225: SDR family NAD(P)-dependent oxidoreductase [K08679; EC 5.1.3.6]

## Modules complete in this genome
* dTDP-L-Rha biosynthesis, Glc-1P => dTDP-L-Rha (M00793)
